A KEGG organism pathway
Organism: Mycolicibacterium gilvum PYR-GCK (Prokaryotes > Bacteria > Actinomycetota > Mycolicibacterium)
Derived from the reference map by orthology, which does not show that the pathway is active here.

## Genes
Mflv_1776: short-chain dehydrogenase/reductase SDR [K00076; EC 1.1.1.159]
Mflv_1825: short-chain dehydrogenase/reductase SDR [K00076; EC 1.1.1.159]
Mflv_0419: AMP-dependent synthetase and ligase [K15868; EC 6.2.1.7]

The pathway described above: Secondary bile acid biosynthesis - Mycolicibacterium gilvum PYR-GCK
KEGG pathway mgi00121
Class: Metabolism > Lipid metabolism

The secondary bile acids are derived from the primary bile acids by the enzymatic action of intestinal bacteria through the process of deconjugation and dehydroxylation. The secondary bile acids in humans include deoxycholic acid and lithocholic acid, formed from the 7alpha-dehydroxylation of cholic acid and chenodeoxycholic acid, respectively.
